A KEGG organism pathway
Organism: Allomeiothermus silvanus (Prokaryotes > Bacteria > Deinococcota > Allomeiothermus)
The steps and any description are KEGG's general ones. This genome's genes are matched to them by orthology.

Reaction sequence 1 (genes listed for only part of it):
Step 1: GTP => 2,5-Diamino-6-(5-phospho-D-ribosylamino)pyrimidin-4(3H)-one. GTP + 4 H2O <=> Formate + 2,5-Diamino-6-(5-phospho-D-ribosylamino)pyrimidin-4(3H)-one + 2 Orthophosphate (R00425, EC 3.5.4.25). Catalysed by 3,4-dihydroxy 2-butanone 4-phosphate synthase / GTP cyclohydrolase II: Mesil_3464.
Step 2: 2,5-Diamino-6-(5-phospho-D-ribosylamino)pyrimidin-4(3H)-one => 5-Amino-6-(5'-phosphoribosylamino)uracil. 2,5-Diamino-6-(5-phospho-D-ribosylamino)pyrimidin-4(3H)-one + H2O <=> 5-Amino-6-(5'-phosphoribosylamino)uracil + Ammonia (R03459, EC 3.5.4.26). Catalysed by diaminohydroxyphosphoribosylaminopyrimidine deaminase / 5-amino-6-(5-phosphoribosylamino)uracil reductase: Mesil_3462.
Step 3: 5-Amino-6-(5'-phosphoribosylamino)uracil => 5-Amino-6-(5'-phospho-D-ribitylamino)uracil. 5-Amino-6-(5'-phospho-D-ribitylamino)uracil + NADP+ <=> 5-Amino-6-(5'-phosphoribosylamino)uracil + NADPH + H+ (R03458, EC 1.1.1.193). Catalysed by diaminohydroxyphosphoribosylaminopyrimidine deaminase / 5-amino-6-(5-phosphoribosylamino)uracil reductase: Mesil_3462.
Step 4: 5-Amino-6-(5'-phospho-D-ribitylamino)uracil => 5-Amino-6-(1-D-ribitylamino)uracil. Reaction R07280. No gene is listed for this step.
Step 5: New starting compound: D-Ribulose 5-phosphate => L-3,4-Dihydroxybutan-2-one 4-phosphate. D-Ribulose 5-phosphate <=> L-3,4-Dihydroxybutan-2-one 4-phosphate + Formate (R07281, EC 4.1.99.12). Catalysed by 3,4-dihydroxy 2-butanone 4-phosphate synthase / GTP cyclohydrolase II: Mesil_3464.
Step 6: 5-Amino-6-(1-D-ribitylamino)uracil + L-3,4-Dihydroxybutan-2-one 4-phosphate => 6,7-Dimethyl-8-(D-ribityl)lumazine. 5-Amino-6-(1-D-ribitylamino)uracil + L-3,4-Dihydroxybutan-2-one 4-phosphate <=> 6,7-Dimethyl-8-(D-ribityl)lumazine + 2 H2O + Orthophosphate (R04457, EC 2.5.1.78). Catalysed by 6,7-dimethyl-8-ribityllumazine synthase: Mesil_3465.
Step 7: 6,7-Dimethyl-8-(D-ribityl)lumazine => Riboflavin. 2 6,7-Dimethyl-8-(D-ribityl)lumazine <=> Riboflavin + 5-Amino-6-(1-D-ribitylamino)uracil (R00066, EC 2.5.1.9). Catalysed by riboflavin synthase: Mesil_3463.
Step 8: Riboflavin => FMN. ATP + Riboflavin <=> ADP + FMN (R00549, EC 2.7.1.26). Catalysed by riboflavin kinase / FMN adenylyltransferase: Mesil_1650.
Step 9: FMN => FAD. ATP + FMN <=> Diphosphate + FAD (R00161, EC 2.7.7.2). Catalysed by riboflavin kinase / FMN adenylyltransferase: Mesil_1650.

Further reactions:
* FMN => Riboflavin. FMN + H2O <=> Riboflavin + Orthophosphate (R00548, EC 3.1.3.2). Catalysed by tartrate-resistant acid phosphatase type 5: Mesil_2351.
* FMN => Reduced FMN. Reduced FMN + NAD+ <=> FMN + NADH + H+ (R05705, EC 1.5.1.36). Catalysed by flavin reductase (NADH): Mesil_2313.
* Dimethylallyl phosphate + Reduced FMN => Prenylated FMNH2. Dimethylallyl phosphate + Reduced FMN <=> Prenylated FMNH2 + Orthophosphate (R11225, EC 2.5.1.129). Catalysed by flavin prenyltransferase: Mesil_0881.
* Riboflavin => Reduced riboflavin. Reduced riboflavin + NAD+ <=> Riboflavin + NADH + H+ (R09750, EC 1.5.1.36). Catalysed by flavin reductase (NADH): Mesil_2313.
* FAD => FADH2. FADH2 + NAD+ <=> FAD + NADH + H+ (R09748, EC 1.5.1.36). Catalysed by flavin reductase (NADH): Mesil_2313.
* Dimethylallyl diphosphate => Dimethylallyl phosphate. Dimethylallyl diphosphate + H2O <=> Dimethylallyl phosphate + Orthophosphate (R12896, EC 3.6.1.-). Catalysed by ADP-ribose diphosphatase: Mesil_1651.

Compounds on the reference map, across all species:
FAD; GTP; FMN; D-Ribulose 5-phosphate; Dimethylallyl diphosphate; Riboflavin; Ribitol; Reduced riboflavin; 5-Amino-6-(5'-phosphoribosylamino)uracil; 2,5-Diamino-6-(5-phospho-D-ribosylamino)pyrimidin-4(3H)-one; FADH2; Prenol; Lumichrome; Reduced FMN; Dimethylbenzimidazole; 6,7-Dimethyl-8-(D-ribityl)lumazine; 5-Amino-6-(5'-phospho-D-ribitylamino)uracil; 5-Amino-6-(1-D-ribitylamino)uracil; 7-Hydroxy-6-methyl-8-ribityllumazine; L-3,4-Dihydroxybutan-2-one 4-phosphate; 2-Amino-5-formylamino-6-(5-phospho-D-ribosylamino)pyrimidin-4(3H)-one; 2,5-Diamino-6-(5-phospho-D-ribitylamino)pyrimidin-4(3H)-one; Dimethylallyl phosphate; Prenylated FMNH2

Name of this pathway: Riboflavin metabolism - Allomeiothermus silvanus
KEGG pathway msv00740
Class: Metabolism > Metabolism of cofactors and vitamins

Related pathways:
* Pentose phosphate pathway; Pentose and glucuronate interconversions; Purine metabolism; Porphyrin metabolism; Terpenoid backbone biosynthesis
